# glycogen storage disease type VI pathway

Organism: Chinchilla lanigera
Source: Rat Genome Database Pathway Ontology annotations
Evidence codes: ISO sequence orthology

A type of glycogen storage disease pathway involving the liver phosphorylase.

Genes annotated directly: ISO from SMPDB (13):
Agl, Gbe1, Gck, Gpi, Gusb, Gys2, Hk2, Pgm1, Pgm2l1, Pygl, Si, Ugdh, Ugp2

Identifier: PW:0001996
Synonyms: glycogen storage disease pathway, type VI; hepatic glycogen phosphorylase deficiency pathway; hepatophosphorylase deficiency glycogenosis pathway
Parent terms: is a glycogen storage disease pathway
